Organism: Muricoccus pecuniae. Proteins placed by automatic annotation (unreviewed entries).

Sub-pathway: N-formimidoyl-L-glutamate from L-histidine
Step 1 of 3: histidine ammonia-lyase (EC 4.3.1.3). Genes: hutH (FHS87_001292, A0A840XZG1)
  L-histidine = trans-urocanate + NH4(+) [RHEA:21232]
Step 2 of 3: urocanate hydratase (EC 4.2.1.49). Genes: hutU (FHS87_001291, A0A840XXQ2)
  4-imidazolone-5-propanoate = trans-urocanate + H2O [RHEA:13101]
Step 3 of 3: imidazolonepropionase (EC 3.5.2.7). Genes: hutI (FHS87_001293, A0A840YA85)
  4-imidazolone-5-propanoate + H2O = N-formimidoyl-L-glutamate [RHEA:23660]

Pathway: L-histidine degradation into L-glutamate (amino-acid degradation) in Muricoccus pecuniae.
